Organism: Vibrio viridaestus. Proteins placed by automatic annotation (unreviewed entries).

Sub-pathway: 5-phospho-alpha-D-ribose 1-diphosphate from D-ribose 5-phosphate (route I)
Step 1 of 1: ribose-phosphate diphosphokinase (EC 2.7.6.1). Genes: prs (EES38_05510, A0A3N9TIC0)
  D-ribose 5-phosphate + ATP = 5-phospho-alpha-D-ribose 1-diphosphate + AMP + H(+) [RHEA:15609]

Pathway: 5-phospho-alpha-D-ribose 1-diphosphate biosynthesis (metabolic intermediate biosynthesis) in Vibrio viridaestus.
